2692424.3 (emmamglass/ProbioticsAndWomensHealth): Lysine biosynthesis
Organism: Acidiluteibacter ferrifornacis
12 reactions and 15 genes.
The model file names no subsystems; reactions are grouped by the subsystem or pathway that their identifiers have in BiGG, VMH, KEGG or MetaCyc, so a group may be only a fragment of its pathway.
The model names genes by KEGG entries, such as fnk:E1750_06090. These are probably homologs, not this organism's own genes.

reaction | equation | compartment | EC | gene rule | PMID
rxn27816_c: (S)-2,3,4,5-tetrahydropyridine-2,6-dicarboxylate:NAD(P)+ oxidoreductase | tetrahydrodipicolinate + NAD ⇌ Dihydrodipicolinate + NADH + H+ | cytosol | 1.3.1.26 | fnk:E1750_06090 | -
rxn27815_c: (S)-2,3,4,5-tetrahydropyridine-2,6-dicarboxylate:NAD(P)+ oxidoreductase | NADP + tetrahydrodipicolinate ⇌ NADPH + H+ + Dihydrodipicolinate | cytosol | 1.3.1.26 | fnk:E1750_06090 | -
rxn03030_c: Acetyl-CoA:L-2,3,4,5-tetrahydrodipicolinate N2-acetyltransferase | H2O + Acetyl-CoA + tetrahydrodipicolinate ⇌ L-2-Acetamido-6-oxopimelate + CoA | cytosol | 2.3.1.89 | fsy:FsymDg_1057 | -
rxn03031_c: Succinyl-Coa:2,3,4,5-Tetrahydropyridine-2,6-Dicarboxylate N-Succinyltransferase | H2O + Succinyl-CoA + tetrahydrodipicolinate ⇌ N-Succinyl-L-2-amino-6-oxopimelate + CoA | cytosol | 2.3.1.117 | bbau:AEM51_09125 | -
rxn03087_c: N-Succinyl-L-2,6-Diaminoheptanedioate:2-Oxoglutarate Amino-Transferase | N-Succinyl-L-2,6-diaminopimelate + 2-Oxoglutarate ⇌ N-Succinyl-L-2-amino-6-oxopimelate + L-Glutamate | cytosol | 2.6.1.17 | muc:MuYL_1341 | -
rxn01663_c: N6-(L-1,3-Dicarboxypropyl)-L-lysine:NADP+ oxidoreductase | H2O + NADP + Saccharopine ⇌ 2-Aminoadipate 6-semialdehyde + NADPH + L-Glutamate + H+ | cytosol | 1.5.1.10 | mtt:Ftrac_3732 | -
rxn00510_c: N6-(L-1,3-Dicarboxypropyl)-L-Lysine:Nad+ Oxidoreductase (L-Lysine-Forming) | Saccharopine + H2O + NAD ⇌ NADH + 2-Oxoglutarate + L-Lysine + H+ | cytosol | 1.5.1.7 | fte:Fluta_3616 | -
rxn01973_c: N-Succinyl-LL-2,6-diaminoheptanedioate amidohydrolase | N-Succinyl-L-2,6-diaminopimelate + H2O ⇌ Succinate + LL-2,6-Diaminopimelate | cytosol | 3.5.1.18 | sgo:SGO_0459 | -
rxn27789_c: DAPE | LL-2,6-Diaminopimelate ⇌ meso-2,6-Diaminopimelate | cytosol | 5.1.1.7 | ruf:TH63_01300 | -
rxn27788_c: DAP-decarboxylase | H+ + meso-2,6-Diaminopimelate → L-Lysine + CO2 | cytosol | 4.1.1.20 | pko:PKOR_12735 or cat:CA2559_11423 or ccn:H924_00285 | -
rxn02011_c: Udp-N-Acetylmuramoyl-L-Alanyl-D-Glutamate:(L)-Meso-2,6-Diaminoheptanedioate Gamma-Ligase (Adp-Forming) | ATP + meso-2,6-Diaminopimelate + UDP-N-acetylmuramoyl-L-alanyl-D-glutamate → UDP-N-acetylmuramoyl-L-alanyl-D-gamma-glutamyl-meso-2-6-diaminopimelate + ADP + Phosphate + H+ | cytosol | 6.3.2.13 | fnk:E1750_07885 | -
rxn13914_c: UDP-N-acetylmuramoyl-L-alanyl-D-glutamyl-meso-2,6-diaminopimeloyl-D-alanyl-D-alanine synthetase | Ala-Ala + UDP-N-acetylmuramoyl-L-alanyl-D-gamma-glutamyl-meso-2-6-diaminopimelate + ATP ⇌ UDP-N-acetylmuramoyl-L-alanyl-D-glutamyl-6-carboxy-L-lysyl-D-alanyl- D-alanine + ADP + Phosphate + H+ | cytosol | 6.3.2.10, 6.3.2.15 | hmo:HM1_1592 or sdj:NCTC13534_00208 or net:Neut_0907 | -